A KEGG organism pathway
Organism: Paeniglutamicibacter sp. Y32M11 (Prokaryotes > Bacteria > Actinomycetota > Paeniglutamicibacter)
Derived from the reference map by orthology, which does not show that the pathway is active here.

Reactions
Vanillate => 3,4-Dihydroxybenzoate. Vanillate + Oxygen + NADH + H+ <=> 3,4-Dihydroxybenzoate + NAD+ + H2O + Formaldehyde (R05274, EC 1.14.13.82). Catalysed by vanillate monooxygenase: KUF55_17160; vanillate monooxygenase ferredoxin subunit: KUF55_17155.
4-Hydroxybenzaldehyde => 4-Hydroxybenzoate. 4-Hydroxybenzaldehyde + NAD+ + H2O <=> 4-Hydroxybenzoate + NADH + H+ (R01293, EC 1.2.1.28). Catalysed by benzaldehyde dehydrogenase (NAD): KUF55_01465.
Links Ferulate and Feruloyl-CoA. Ferulate + CoA + ATP <=> Feruloyl-CoA + Products of ATP breakdown (R05744, EC 6.2.1.34). Catalysed by trans-feruloyl-CoA synthase: KUF55_17190.
Benzaldehyde => Benzoate. Benzaldehyde + NAD+ + H2O <=> Benzoate + NADH + H+ (R01419, EC 1.2.1.28). Catalysed by benzaldehyde dehydrogenase (NAD): KUF55_01465.
Phenol => Catechol. Phenol + Oxygen + NADPH + H+ <=> Catechol + NADP+ + H2O (R00815, EC 1.14.13.7). Catalysed by phenol 2-monooxygenase (NADPH): KUF55_01215, KUF55_17420.
Benzamide => Benzoate. Benzamide + H2O <=> Benzoate + Ammonia (R05590, EC 3.5.1.4). Catalysed by amidase: KUF55_00290, KUF55_07240.

This pathway is Aminobenzoate degradation - Paeniglutamicibacter sp. Y32M11.
KEGG pathway paey00627
Class: Metabolism > Xenobiotics biodegradation and metabolism
